MapMan bin: Photosynthesis > photophosphorylation > photosystem II > photosynthetic acclimation
Species: Oropetium thomaeum
Database: MapMan bin assignment (PLAZA 5.0)
Identifier: 1.1.1.5
Parent bin: Photosynthesis > photophosphorylation > photosystem II
Child terms with annotated genes: Photosynthesis > photophosphorylation > photosystem II > photosynthetic acclimation > regulatory phosphorylation (4); Photosynthesis > photophosphorylation > photosystem II > photosynthetic acclimation > regulatory acetylation (1); Photosynthesis > photophosphorylation > photosystem II > photosynthetic acclimation > non-photochemical quenching (NPQ) (11); Photosynthesis > photophosphorylation > photosystem II > photosynthetic acclimation > thylakoid grana stacking (12); Photosynthesis > photophosphorylation > photosystem II > photosynthetic acclimation > acclimation factor activities (6)

Photosynthesis > photophosphorylation > photosystem II > photosynthetic acclimation > regulatory phosphorylation (4):
Ot_Chr3_g27440, Ot_Chr3_g07189, Ot_Chr5_g03339, Ot_Chr5_g03996

Photosynthesis > photophosphorylation > photosystem II > photosynthetic acclimation > regulatory acetylation (1):
Ot_Chr5_g03349

Photosynthesis > photophosphorylation > photosystem II > photosynthetic acclimation > non-photochemical quenching (NPQ) (11):
Ot_Chr9_g13778, Ot_Un98_gn41175, Ot_Chr6_g20759, Ot_Chr3_g12920, Ot_Chr1_g24909, Ot_Chr4_g08125, Ot_Chr4_g26723, Ot_Chr6_g08832, Ot_Chr9_gn39512, Ot_Chr4_g01127, Ot_Chr6_g01760

Photosynthesis > photophosphorylation > photosystem II > photosynthetic acclimation > thylakoid grana stacking (12):
Ot_Chr10_g21784, Ot_Chr1_g04283, Ot_Chr1_g19137, Ot_Chr1_g21717, Ot_Chr2_g05640, Ot_Chr2_g17124, Ot_Chr2_gn32445, Ot_Chr3_gn33670, Ot_Chr3_gn34409, Ot_Chr7_g13265, Ot_Chr9_g02265, Ot_Un52_g19551

Photosynthesis > photophosphorylation > photosystem II > photosynthetic acclimation > acclimation factor activities (6):
Ot_Chr9_g02461, Ot_Chr6_g01832, Ot_Chr1_g20996, Ot_Chr2_g16319, Ot_Chr1_g02728, Ot_Chr4_g00937
